Organism: Kaustia mangrovi R1DC25, genome GCF_015482775.1 (Alphaproteobacteria); 7 of 16 orthologous groups of one pathway present.

- RpoA, DNA-directed RNA polymerase, alpha subunit/40 kD subunit (COG0202): HW532_RS00560 (WP_213162581.1, 339 aa)
- RpoB, DNA-directed RNA polymerase, beta subunit/140 kD subunit (COG0085): HW532_RS00405 (WP_213162550.1, 1362 aa)
- RpoC, DNA-directed RNA polymerase, beta' subunit/160 kD subunit (COG0086): HW532_RS00410 (WP_213162551.1, 1410 aa)
- RpoD, DNA-directed RNA polymerase, sigma subunit (sigma70/sigma32) (COG0568): HW532_RS00685 (WP_213162603.1, 665 aa), HW532_RS15530 (WP_213161332.1, 308 aa)
- RpoE, DNA-directed RNA polymerase specialized sigma subunit, sigma24 family (COG1595): HW532_RS01400 (WP_213162719.1, 191 aa), HW532_RS04935 (WP_213163333.1, 179 aa), HW532_RS06615 (WP_213163634.1, 171 aa), HW532_RS11030 (WP_246478709.1, 170 aa), HW532_RS13115 (WP_213160909.1, 169 aa), HW532_RS13240 (WP_213160930.1, 181 aa), HW532_RS19400 (WP_246479319.1, 300 aa)
- RpoN, DNA-directed RNA polymerase specialized sigma subunit, sigma54 homolog (COG1508): HW532_RS07620 (WP_213163813.1, 482 aa)
- RpoZ, DNA-directed RNA polymerase, subunit K/omega (COG1758): HW532_RS03125 (WP_213163016.1, 138 aa)
Not found in this genome: RpoE (COG3343), RpoEps (COG5503), RpoF (COG1460), FliA (COG1191), RPB5 (COG2012), RPB7 (COG1095), RPB9 (COG1594), RPB11 (COG1761), RPC10 (COG1996)

Pathway or system: RNA polymerase.
